Pathway: Folate biosynthesis - Candidatus Thioglobus sp. NP1
KEGG pathway thin00790
Organism: Candidatus Thioglobus sp. NP1 (Prokaryotes > Bacteria > other Gammaproteobacteria > Thioglobus)
Genes are placed on KEGG's reference pathway by orthology. The organism may not use every step.
Class: Metabolism > Metabolism of cofactors and vitamins

[Molybdenum cofactor biosynthesis, GTP => molybdenum cofactor (module M00880, complete in this genome)]
1) GTP => (8S)-3',8-Cyclo-7,8-dihydroguanosine 5'-triphosphate. GTP + S-Adenosyl-L-methionine + Reduced acceptor <=> (8S)-3',8-Cyclo-7,8-dihydroguanosine 5'-triphosphate + 5'-Deoxyadenosine + L-Methionine + Acceptor (R09394, EC 4.1.99.22). Catalysed by GTP 3',8-cyclase: moaA (CRN91_04245).
2) (8S)-3',8-Cyclo-7,8-dihydroguanosine 5'-triphosphate => Precursor Z. (8S)-3',8-Cyclo-7,8-dihydroguanosine 5'-triphosphate + H2O <=> Precursor Z + Diphosphate (R11372, EC 4.6.1.17). Catalysed by cyclic pyranopterin monophosphate synthase: moaC (CRN91_04250).
3) Precursor Z => Molybdopterin. Precursor Z + 2 Thiocarboxy-[sulfur-carrier protein] <=> Molybdopterin + 2 Sulfur-carrier protein (R09395, EC 2.8.1.12). Catalysed by molybdopterin synthase catalytic subunit: CRN91_04265.
4) Molybdopterin => Adenylated molybdopterin. ATP + Molybdopterin <=> Diphosphate + Adenylated molybdopterin (R09726, EC 2.7.7.75). Catalysed by molybdopterin adenylyltransferase: CRN91_04235.
5) Adenylated molybdopterin => Molybdoenzyme molybdenum cofactor. Adenylated molybdopterin + Molybdate <=> Molybdoenzyme molybdenum cofactor + AMP + H2O (R09735, EC 2.10.1.1). Catalysed by molybdopterin molybdotransferase: CRN91_04255.

[Tetrahydrofolate biosynthesis, GTP => THF (module M00126, partly present)]
1) GTP => Formamidopyrimidine nucleoside triphosphate. GTP + H2O <=> Formamidopyrimidine nucleoside triphosphate (R00428, EC 3.5.4.16). Catalysed by GTP cyclohydrolase IB: CRN91_03810.
2) Formamidopyrimidine nucleoside triphosphate => 2,5-Diaminopyrimidine nucleoside triphosphate. Formamidopyrimidine nucleoside triphosphate + H2O <=> 2,5-Diaminopyrimidine nucleoside triphosphate + Formate (R05046, EC 3.5.4.16). Catalysed by GTP cyclohydrolase IB: CRN91_03810.
3) 2,5-Diaminopyrimidine nucleoside triphosphate <=> 2,5-Diamino-6-(5'-triphosphoryl-3',4'-trihydroxy-2'-oxopentyl)-amino-4-oxopyrimidine (R05048, EC 3.5.4.16). Catalysed by GTP cyclohydrolase IB: CRN91_03810.
4) 2,5-Diamino-6-(5'-triphosphoryl-3',4'-trihydroxy-2'-oxopentyl)-amino-4-oxopyrimidine => 7,8-Dihydroneopterin 3'-triphosphate. 7,8-Dihydroneopterin 3'-triphosphate + H2O <=> 2,5-Diamino-6-(5'-triphosphoryl-3',4'-trihydroxy-2'-oxopentyl)-amino-4-oxopyrimidine (R04639, EC 3.5.4.16). Catalysed by GTP cyclohydrolase IB: CRN91_03810.
5) 7,8-Dihydroneopterin 3'-triphosphate => Dihydroneopterin phosphate. Reaction R04638. No gene is listed for this step.
6) Dihydroneopterin phosphate => 7,8-Dihydroneopterin. Reaction R04621. No gene is listed for this step.
7) 7,8-Dihydroneopterin => 6-(Hydroxymethyl)-7,8-dihydropterin. 7,8-Dihydroneopterin <=> Glycolaldehyde + 6-(Hydroxymethyl)-7,8-dihydropterin (R03504, EC 4.1.2.25). Catalysed by 7,8-dihydroneopterin aldolase/epimerase/oxygenase: folB (CRN91_02790).
8) 6-(Hydroxymethyl)-7,8-dihydropterin => 6-Hydroxymethyl-7,8-dihydropterin diphosphate. ATP + 6-(Hydroxymethyl)-7,8-dihydropterin <=> AMP + 6-Hydroxymethyl-7,8-dihydropterin diphosphate (R03503, EC 2.7.6.3). Catalysed by 2-amino-4-hydroxy-6-hydroxymethyldihydropteridine diphosphokinase: folK (CRN91_07095), folK (CRN91_02795).
9) From the product of step 7: 6-(Hydroxymethyl)-7,8-dihydropterin => Dihydropteroate. 6-(Hydroxymethyl)-7,8-dihydropterin + 4-Aminobenzoate <=> Dihydropteroate + H2O (R03066, EC 2.5.1.15). Catalysed by dihydropteroate synthase: folP (CRN91_00365).
10) From the product of step 8: 6-Hydroxymethyl-7,8-dihydropterin diphosphate => Dihydropteroate. 6-Hydroxymethyl-7,8-dihydropterin diphosphate + 4-Aminobenzoate <=> Diphosphate + Dihydropteroate (R03067, EC 2.5.1.15). Catalysed by dihydropteroate synthase: folP.
11) Dihydropteroate => Dihydrofolate. ATP + Dihydropteroate + L-Glutamate <=> ADP + Orthophosphate + Dihydrofolate (R02237, EC 6.3.2.12, 6.3.2.17). Catalysed by dihydrofolate synthase / folylpolyglutamate synthase: CRN91_02410.
12) Dihydrofolate <=> Tetrahydrofolate. Tetrahydrofolate + NAD+ <=> Dihydrofolate + NADH + H+ (R00936, EC 1.5.1.3). Catalysed by dihydrofolate reductase: CRN91_02285. Alternatively: Tetrahydrofolate + NADP+ <=> Dihydrofolate + NADPH + H+ (R00939, EC 1.5.1.3). Catalysed by dihydrofolate reductase: CRN91_02285.

[Further reactions]
* GTP => 2,5-Diamino-6-(5-phospho-D-ribosylamino)pyrimidin-4(3H)-one. GTP + 4 H2O <=> Formate + 2,5-Diamino-6-(5-phospho-D-ribosylamino)pyrimidin-4(3H)-one + 2 Orthophosphate (R00425, EC 3.5.4.25). Catalysed by 3,4-dihydroxy 2-butanone 4-phosphate synthase / GTP cyclohydrolase II: ribB (CRN91_06265).
* 7-Cyano-7-carbaguanine => 7-Aminomethyl-7-carbaguanine. 7-Aminomethyl-7-carbaguanine + 2 NADP+ <=> 7-Cyano-7-carbaguanine + 2 NADPH + 2 H+ (R07605, EC 1.7.1.13). Catalysed by 7-cyano-7-deazaguanine reductase: CRN91_06440.
* 7,8-Dihydroneopterin => 7,8-Dihydroxanthopterin. 7,8-Dihydroneopterin + Oxygen <=> 7,8-Dihydroxanthopterin + Formate + Glycolaldehyde (R11037, EC 1.13.11.81). Catalysed by 7,8-dihydroneopterin aldolase/epimerase/oxygenase: folB.
* 7,8-Dihydroneopterin <=> 7,8-Dihydromonapterin (R11073, EC 5.1.99.8). Catalysed by 7,8-dihydroneopterin aldolase/epimerase/oxygenase: folB.
* Dihydrofolate <=> Folate. Dihydrofolate + NAD+ <=> Folate + NADH + H+ (R02235, EC 1.5.1.3). Catalysed by dihydrofolate reductase: CRN91_02285.
* Folate => Tetrahydrofolate. Tetrahydrofolate + 2 NAD+ <=> Folate + 2 NADH + 2 H+ (R00937, EC 1.5.1.3). Catalysed by dihydrofolate reductase: CRN91_02285.
* Tetrahydrofolate <=> THF-L-glutamate. ATP + Tetrahydrofolate + L-Glutamate <=> ADP + Orthophosphate + THF-L-glutamate (R00942, EC 6.3.2.17). Catalysed by dihydrofolate synthase / folylpolyglutamate synthase: CRN91_02410.
* Folate => Tetrahydrofolate. Tetrahydrofolate + 2 NADP+ <=> Folate + 2 NADPH + 2 H+ (R00940, EC 1.5.1.3). Catalysed by dihydrofolate reductase: CRN91_02285.
* Dihydrofolate <=> Folate. Dihydrofolate + NADP+ <=> Folate + NADPH + H+ (R02236, EC 1.5.1.3). Catalysed by dihydrofolate reductase: CRN91_02285.
* 4a-Hydroxytetrahydrobiopterin => Dihydrobiopterin. 4a-Hydroxytetrahydrobiopterin <=> Dihydrobiopterin + H2O (R04734, EC 4.2.1.96). Catalysed by 4a-hydroxytetrahydrobiopterin dehydratase: CRN91_07720.
* 7,8-Dihydrobiopterin => Tetrahydrobiopterin. Tetrahydrobiopterin + NADP+ <=> 7,8-Dihydrobiopterin + NADPH + H+ (R11765, EC 1.5.1.3, 1.5.1.33). Catalysed by dihydrofolate reductase: CRN91_02285; pteridine reductase: CRN91_06750.
* Molybdoenzyme molybdenum cofactor => Guanylyl molybdenum cofactor. Molybdoenzyme molybdenum cofactor + GTP <=> Guanylyl molybdenum cofactor + Diphosphate (R11581, EC 2.7.7.77). Catalysed by molybdenum cofactor guanylyltransferase: mobA (CRN91_04260).
* 4-Amino-4-deoxychorismate => 4-Aminobenzoate. 4-Amino-4-deoxychorismate <=> 4-Aminobenzoate + Pyruvate (R05553, EC 4.1.3.38). Catalysed by 4-amino-4-deoxychorismate lyase: pabC (CRN91_08385).
* Biopterin => Tetrahydrobiopterin. Tetrahydrobiopterin + 2 NADP+ <=> Biopterin + 2 NADPH + 2 H+ (R01812, EC 1.5.1.33). Catalysed by pteridine reductase: CRN91_06750.
* Biopterin => 7,8-Dihydrobiopterin. 7,8-Dihydrobiopterin + NADP+ <=> Biopterin + NADPH + H+ (R12644, EC 1.5.1.33). Catalysed by pteridine reductase: CRN91_06750.
* Chorismate => 4-Amino-4-deoxychorismate. Chorismate + 2 L-Glutamine + H2O <=> 4-Amino-4-deoxychorismate + 2 L-Glutamate + Ammonia (R12939, EC 2.6.1.123). Catalysed by 4-amino-4-deoxychorismate synthase (2-amino-4-deoxychorismate-forming) component I: CRN91_05950.
* THF-polyglutamate <=> THF-polyglutamate. ATP + THF-polyglutamate(n) + L-Glutamate <=> ADP + Orthophosphate + THF-polyglutamate(n+1) (R04241, EC 6.3.2.17). Catalysed by dihydrofolate synthase / folylpolyglutamate synthase: CRN91_02410.

[Modules complete in this genome]
* Molybdenum cofactor biosynthesis, GTP => molybdenum cofactor (M00880)
